Oxidative phosphorylation in Halomonas shengliensis

Class: Energy metabolism. Proteins placed by automatic annotation (unreviewed entries).

Member: cytochrome-c oxidase (EC 7.1.1.9). Genes: SAMN04487957_103130 (A0A1H0GAR7), SAMN04487957_10418 (A0A1H0H653)
  4 Fe(II)-[cytochrome c] + O2 + 8 H(+)(in) = 4 Fe(III)-[cytochrome c] + 2 H2O + 4 H(+)(out) [RHEA:11436]
Other members. Genes: SAMN04487957_10415 (A0A1H0H5Y3)
